Organism: Bifidobacterium primatium. Proteins placed by automatic annotation (unreviewed entries).

Member: glycine hydroxymethyltransferase (EC 2.1.2.1). Genes: glyA (CS006_07965, A0A2M9H8K4)
  (6R)-5,10-methylene-5,6,7,8-tetrahydrofolate + glycine + H2O = (6S)-5,6,7,8-tetrahydrofolate + L-serine [RHEA:15481]
Member: methylenetetrahydrofolate reductase (NADH) (EC 1.5.1.54); methylenetetrahydrofolate reductase [NAD(P)H] (EC 1.5.1.20). Genes: metF (CS006_06925, A0A2M9H837)
  (6S)-5-methyl-5,6,7,8-tetrahydrofolate + NAD(+) = (6R)-5,10-methylene-5,6,7,8-tetrahydrofolate + NADH + H(+) [RHEA:19821]
Member: methylenetetrahydrofolate dehydrogenase (NADP(+)) (EC 1.5.1.5); methenyltetrahydrofolate cyclohydrolase (EC 3.5.4.9). Genes: folD (CS006_07475, A0A2M9H8F5)
  (6R)-5,10-methylene-5,6,7,8-tetrahydrofolate + NADP(+) = (6R)-5,10-methenyltetrahydrofolate + NADPH [RHEA:22812]
  (6R)-5,10-methenyltetrahydrofolate + H2O = (6R)-10-formyltetrahydrofolate + H(+) [RHEA:23700]
Other members. Genes: CS006_09575 (A0A2M9H6D4)

Pathway: tetrahydrofolate interconversion (one-carbon metabolism) in Bifidobacterium primatium.
